Organism: Peteryoungia glycinendophytica. Proteins placed by automatic annotation (unreviewed entries).

Sub-pathway: (S)-dihydroorotate from bicarbonate
Step 1 of 3: carbamoyl-phosphate synthase (glutamine-hydrolyzing) (EC 6.3.5.5); glutaminase (EC 3.5.1.2). Genes: carA (FJQ55_12310, A0A504UCW0)
  hydrogencarbonate + L-glutamine + 2 ATP + H2O = carbamoyl phosphate + L-glutamate + 2 ADP + phosphate + 2 H(+) [RHEA:18633]
  L-glutamine + H2O = L-glutamate + NH4(+) [RHEA:15889]
Step 1 of 3: carbamoyl-phosphate synthase (glutamine-hydrolyzing) (EC 6.3.5.5); carbamoyl-phosphate synthase (ammonia) (EC 6.3.4.16). Genes: carB (FJQ55_12355, A0A504ULG3)
  hydrogencarbonate + L-glutamine + 2 ATP + H2O = carbamoyl phosphate + L-glutamate + 2 ADP + phosphate + 2 H(+) [RHEA:18633]
  hydrogencarbonate + NH4(+) + 2 ATP = carbamoyl phosphate + 2 ADP + phosphate + 2 H(+) [RHEA:18029]
Step 2 of 3: aspartate carbamoyltransferase (EC 2.1.3.2). Genes: pyrB (FJQ55_07870, A0A504UP50)
  carbamoyl phosphate + L-aspartate = N-carbamoyl-L-aspartate + phosphate + H(+) [RHEA:20013]
Step 3 of 3: dihydroorotase (EC 3.5.2.3). Genes: pyrC (FJQ55_02105, A0A504UFX8)
  (S)-dihydroorotate + H2O = N-carbamoyl-L-aspartate + H(+) [RHEA:24296]

Sub-pathway: orotate from (S)-dihydroorotate (quinone route)
Step 1 of 1: dihydroorotate dehydrogenase (quinone) (EC 1.3.5.2). Genes: pyrD (FJQ55_02385, A0A504UG29)
  (S)-dihydroorotate + a quinone = orotate + a quinol [RHEA:30187]

Sub-pathway: UMP from orotate
Step 1 of 2: orotate phosphoribosyltransferase (EC 2.4.2.10). Genes: pyrE (FJQ55_02120, A0A504U419)
  orotidine 5'-phosphate + diphosphate = orotate + 5-phospho-alpha-D-ribose 1-diphosphate [RHEA:10380]
Step 2 of 2: orotidine-5'-phosphate decarboxylase (EC 4.1.1.23). Genes: pyrF (FJQ55_01480, A0A504UJY6)
  orotidine 5'-phosphate + H(+) = UMP + CO2 [RHEA:11596]

Pathway: UMP biosynthesis via de novo pathway (pyrimidine metabolism) in Peteryoungia glycinendophytica.
